Organism: Chara braunii
Source: MapMan bin assignment (PLAZA 5.0)

Genes assigned to this bin (1):
- CBR_g8595

MapMan bin: Cytoskeleton organisation > actin and tubulin folding > Prefoldin co-chaperone complex > component PFD4
Identifier: 20.3.2.4
Parent bin: Cytoskeleton organisation > actin and tubulin folding > Prefoldin co-chaperone complex
